MapMan bin: Protein biosynthesis > ribosome biogenesis > small ribosomal subunit (SSU) > SSU processome > pre-40S ribosomal subunit nuclear assembly > UtpB module
Species: Pisum sativum
Database: MapMan bin assignment (PLAZA 5.0)
Identifier: 17.1.3.2.1.3
Parent bin: Protein biosynthesis > ribosome biogenesis > small ribosomal subunit (SSU) > SSU processome > pre-40S ribosomal subunit nuclear assembly
Child terms with annotated genes: Protein biosynthesis > ribosome biogenesis > small ribosomal subunit (SSU) > SSU processome > pre-40S ribosomal subunit nuclear assembly > UtpB module > assembly factor (UTP18) (2); Protein biosynthesis > ribosome biogenesis > small ribosomal subunit (SSU) > SSU processome > pre-40S ribosomal subunit nuclear assembly > UtpB module > assembly factor (UTP21) (1); Protein biosynthesis > ribosome biogenesis > small ribosomal subunit (SSU) > SSU processome > pre-40S ribosomal subunit nuclear assembly > UtpB module > assembly factor (UTP12) (4); Protein biosynthesis > ribosome biogenesis > small ribosomal subunit (SSU) > SSU processome > pre-40S ribosomal subunit nuclear assembly > UtpB module > assembly factor (TOZ) (1); Protein biosynthesis > ribosome biogenesis > small ribosomal subunit (SSU) > SSU processome > pre-40S ribosomal subunit nuclear assembly > UtpB module > assembly factor (PWP2/UTP1) (2); Protein biosynthesis > ribosome biogenesis > small ribosomal subunit (SSU) > SSU processome > pre-40S ribosomal subunit nuclear assembly > UtpB module > assembly factor (UTP6) (1)

Protein biosynthesis > ribosome biogenesis > small ribosomal subunit (SSU) > SSU processome > pre-40S ribosomal subunit nuclear assembly > UtpB module > assembly factor (UTP18) (2):
- Psat1g046760
- Psat1g214520

Protein biosynthesis > ribosome biogenesis > small ribosomal subunit (SSU) > SSU processome > pre-40S ribosomal subunit nuclear assembly > UtpB module > assembly factor (UTP21) (1):
Psat1g051320

Protein biosynthesis > ribosome biogenesis > small ribosomal subunit (SSU) > SSU processome > pre-40S ribosomal subunit nuclear assembly > UtpB module > assembly factor (UTP12) (4):
Psat0s3791g0160, Psat2g167720, Psat4g020280, Psat7g226920

Protein biosynthesis > ribosome biogenesis > small ribosomal subunit (SSU) > SSU processome > pre-40S ribosomal subunit nuclear assembly > UtpB module > assembly factor (TOZ) (1):
Psat4g058120

Protein biosynthesis > ribosome biogenesis > small ribosomal subunit (SSU) > SSU processome > pre-40S ribosomal subunit nuclear assembly > UtpB module > assembly factor (PWP2/UTP1) (2):
- Psat3g100960
- Psat0s4195g0120

Protein biosynthesis > ribosome biogenesis > small ribosomal subunit (SSU) > SSU processome > pre-40S ribosomal subunit nuclear assembly > UtpB module > assembly factor (UTP6) (1):
Psat4g006080
